A KEGG organism pathway
Organism: Aerococcus loyolae (Prokaryotes > Bacteria > Bacilli > Aerococcus)
The steps and any description are KEGG's general ones. This genome's genes are matched to them by orthology.

Reaction sequence 1:
(1) Acetyl-CoA <=> Acetyl phosphate. Acetyl-CoA + Orthophosphate <=> CoA + Acetyl phosphate (R00230, EC 2.3.1.8). Catalysed by phosphate acetyltransferase: pta (CJ190_006410).
(2) Acetyl phosphate <=> Acetate. ATP + Acetate <=> ADP + Acetyl phosphate (R00315, EC 2.7.2.1). Catalysed by acetate kinase: CJ190_005140.

Further reactions:
- Acetyl-CoA => Malonyl-CoA. ATP + Acetyl-CoA + HCO3- <=> ADP + Orthophosphate + Malonyl-CoA (R00742, EC 6.4.1.2). Catalysed by acetyl-CoA carboxylase, biotin carboxylase subunit: accC (CJ190_004995); acetyl-CoA carboxylase carboxyl transferase subunit alpha: accA (CJ190_004985); acetyl-CoA carboxylase carboxyl transferase subunit beta: accD (CJ190_004990); acetyl-CoA carboxylase biotin carboxyl carrier protein: accB (CJ190_005005).
- Acetoacetyl-CoA => Acetyl-CoA. 2 Acetyl-CoA <=> CoA + Acetoacetyl-CoA (R00238, EC 2.3.1.9). Catalysed by acetyl-CoA C-acetyltransferase: CJ190_004220.
- Pyruvate => Phosphoenolpyruvate. ATP + Pyruvate + Orthophosphate <=> AMP + Phosphoenolpyruvate + Diphosphate (R00206, EC 2.7.9.1). Catalysed by pyruvate, orthophosphate dikinase: ppdK (CJ190_000425).
- Phosphoenolpyruvate => Oxaloacetate. Orthophosphate + Oxaloacetate <=> H2O + Phosphoenolpyruvate + CO2 (R00345, EC 4.1.1.31). Catalysed by phosphoenolpyruvate carboxylase: ppc (CJ190_008950).
- Pyruvate => Oxaloacetate. ATP + Pyruvate + HCO3- <=> ADP + Orthophosphate + Oxaloacetate (R00344, EC 6.4.1.1). Catalysed by pyruvate carboxylase: CJ190_002165.
- Formate + Tetrahydrofolate => 10-Formyltetrahydrofolate. Tetrahydrofolate + Formate + ATP <=> ADP + Orthophosphate + 10-Formyltetrahydrofolate (R00943, EC 6.3.4.3). Catalysed by formate--tetrahydrofolate ligase: CJ190_004400.
- 10-Formyltetrahydrofolate => 5,10-Methenyltetrahydrofolate. 5,10-Methenyltetrahydrofolate + H2O <=> 10-Formyltetrahydrofolate + H+ (R01655, EC 3.5.4.9). Catalysed by methylenetetrahydrofolate dehydrogenase (NADP+) / methenyltetrahydrofolate cyclohydrolase: CJ190_005700.
- 5,10-Methenyltetrahydrofolate => 5,10-Methylenetetrahydrofolate. 5,10-Methylenetetrahydrofolate + NADP+ <=> 5,10-Methenyltetrahydrofolate + NADPH (R01220, EC 1.5.1.5). Catalysed by methylenetetrahydrofolate dehydrogenase (NADP+) / methenyltetrahydrofolate cyclohydrolase: CJ190_005700.
- 5,10-Methylenetetrahydrofolate => 5-Methyltetrahydrofolate. 5-Methyltetrahydrofolate + NAD+ <=> 5,10-Methylenetetrahydrofolate + NADH + H+ (R07168, EC 1.5.1.54). Catalysed by methylenetetrahydrofolate reductase (NADH): CJ190_001375.

This pathway is Carbon fixation pathways in prokaryotes - Aerococcus loyolae.
KEGG pathway aloy00720
Class: Metabolism > Energy metabolism

Carbon fixation is an important pathway for autotrophs living in various environments. Plants and cyanobacteria fix CO2 as organic compounds using solar energy mainly by the reductive pentose phosphate cycle (also called Calvin cycle, Calvin-Benson cycle, or Calvin-Benson-Bassham cycle). There are, at least, five additional carbon fixation pathways known to exist in autotrophic bacteria and archaea, which differ in reducing compounds, energy source, and oxygen sensitivity of enzymes. (i) The reductive citric acid cycle (Arnon-Buchanan cycle) is found in microaerophiles and anaerobes, such as green sulfur bacteria. In one complete turn of this cycle, four molecules of CO2 are fixed by the enzymes that are sensitive to oxygen, resulting in the production of one molecule of oxaloacetate, which is itself an intermediate of the cycle. (ii) The reductive acetyl-CoA pathway (Wood-Ljungdahl pathway) is found in strictly anaerobic bacteria and archaea (Proteobacteria, Planctomycetes, Spirochaetes, and Euryarchaeota), some of which are methane-forming. A bifunctional enzyme, carbon monoxide dehydrogenase/acetyl-CoA synthase, catalyzes the reactions from CO2 to CO and from CO2 to a methyl group, and then to generate acetyl-CoA. (iii) The 3-hydroxypropionate bicycle is found in some green non-sulphur bacteria of the family Chloroflexaceae. In one complete turn of this bicycle, three molecules of bicarbonate are converted into one molecule of pyruvate. In addition, this bicycle provides the secondary benefit of useful intermediates for biosynthesis: acetyl-CoA, glyoxylate, and succinyl-CoA. (iv) The hydroxypropionate-hydroxybutyrate cycle is found in aerobic Crenarchaeota, Acidianus, Metallosphaera, and Sulfolobales. Some of the intermediates and the carboxylation reactions are the same as in the 3-hydroxypropionate bicycle. One complete turn of this cycle generates two molecules of acetyl-CoA, one of which is reutilized in the the cycle and the other is removed for cell material biosynthesis. (v) The dicarboxylate-hydroxybutyrate cycle was named after its intermediates: succinate (a kind of dicarboxylate) and hydroxybutyrate. This cycle has been found only in Ignicoccus hospitals, a strictly anaerobic hyperthermophilic archaea. Recent genome study suggests that this cycle may exist in Desulfurococcales (to which Ignicoccus belongs) and Thermoproteales (a taxon close to the origin of archaea). The first half of the cycle, from acetyl-CoA to succinate-CoA, corresponds to the reductive citric acid cycle and the latter half of the cycle, from succinate-CoA to two molecules of acetyl-CoA, corresponds to the hydroxypropionate-hydroxybutyrate cycle.

Modules complete in this genome:
- Phosphate acetyltransferase-acetate kinase pathway, acetyl-CoA => acetate (M00579)
